Isoleucine, leucine, valine biosynthesis in Salipaludibacillus LMS25

Genome GCF_024362805.1 (Bacilli); 10 of 11 orthologous groups present.

- IlvA, Threonine deaminase (COG1171; EC 4.3.1.19): MM221_RS20135 (WP_255236000.1, 420 aa)
- IlvB, Acetolactate synthase large subunit (COG0028; EC 2.2.1.6): MM221_RS05250 (WP_255237160.1, 187 aa), MM221_RS14315 (WP_255234963.1, 201 aa), MM221_RS14320 (WP_255234964.1, 195 aa), MM221_RS16725 (WP_255235379.1, 573 aa)
- IlvH, Acetolactate synthase small subunit (COG0440; EC 2.2.1.6): MM221_RS16720 (WP_255235378.1, 173 aa)
- IlvC, Ketol-acid reductoisomerase (COG0059; EC 1.1.1.86): MM221_RS16715 (WP_255235377.1, 343 aa)
- IlvD, Dihydroxyacid dehydratase (COG0129; EC 4.2.1.9): MM221_RS05030 (WP_255237119.1, 564 aa)
- LeuA, Isopropylmalate synthase (COG0119; EC 2.3.3.13): MM221_RS05245 (WP_255237159.1, 339 aa), MM221_RS16710 (WP_255235376.1, 517 aa)
- LeuC, 3-isopropylmalate dehydratase large subunit (COG0065; EC 4.2.1.33): MM221_RS16700 (WP_255235374.1, 471 aa)
- LeuD, 3-isopropylmalate dehydratase small subunit (COG0066; EC 4.2.1.33): MM221_RS16695 (WP_255235373.1, 194 aa)
- IlvE, Branched-chain amino acid aminotransferase (COG0115; EC 2.6.1.42): MM221_RS02505 (WP_255236682.1, 276 aa), MM221_RS09285 (WP_255237883.1, 289 aa), MM221_RS16730 (WP_255235380.1, 304 aa), MM221_RS20245 (WP_255236020.1, 364 aa)
- AspB, Alanine aminotransferase (COG0436; EC 2.6.1.2): MM221_RS04275 (WP_255236999.1, 394 aa), MM221_RS07450 (WP_255237568.1, 390 aa), MM221_RS12525 (WP_255234639.1, 432 aa), MM221_RS19490 (WP_255235878.1, 394 aa), MM221_RS19765 (WP_255235930.1, 386 aa)
Not found in this genome: TyrB (COG1448)
